MapMan bin: RNA biosynthesis > transcriptional regulation > transcription factor (OFP)
Species: Avicennia marina
Database: MapMan bin assignment (PLAZA 5.0)
Identifier: 15.5.35
Parent bin: RNA biosynthesis > transcriptional regulation

Genes assigned to this bin (19):
- MSTRG.10391
- MSTRG.10392
- MSTRG.11075
- MSTRG.12705
- MSTRG.17910
- MSTRG.18244
- MSTRG.18952
- MSTRG.19295
- MSTRG.22690
- MSTRG.23539
- MSTRG.25895
- MSTRG.26611
- MSTRG.26612
- MSTRG.27557
- MSTRG.4034
- MSTRG.5512
- MSTRG.5883
- MSTRG.8597
- MSTRG.9045
